A KEGG organism pathway
Organism: Pseudomonas bijieensis (Prokaryotes > Bacteria > other Gammaproteobacteria > Pseudomonas)
Genes are placed on KEGG's reference pathway by orthology. The organism may not use every step.

[Genes]
* rpoB (GN234_21355): DNA-directed RNA polymerase subunit beta [K03043; EC 2.7.7.6]
* rpoC (GN234_21360): DNA-directed RNA polymerase subunit beta' [K03046; EC 2.7.7.6]
* rpoA (GN234_21515): DNA-directed RNA polymerase subunit alpha [K03040; EC 2.7.7.6]
* rpoZ (GN234_19030): DNA-directed RNA polymerase subunit omega [K03060; EC 2.7.7.6]

The pathway described above: RNA polymerase - Pseudomonas bijieensis
KEGG pathway pbz03020
Class: Genetic Information Processing > Transcription
